Gluconeogenesis in Candidatus Ochrobactrum gambitense

Genome GCA_023650615.1 (Alphaproteobacteria); 3 of 6 orthologous groups present.

- PpsA, Phosphoenolpyruvate synthase/pyruvate phosphate dikinase (COG0574; EC 2.7.9.1;EC 2.7.9.2): NBV76_06740 (URQ74243.1, 887 aa)
- PckA, Phosphoenolpyruvate carboxykinase, ATP-dependent (COG1866; EC 4.1.1.49): NBV76_09920 (URQ74839.1, 536 aa)
- SuhB, Archaeal fructose-1,6-bisphosphatase (COG0483; EC 3.1.3.11): NBV76_04840 (URQ76389.1, 275 aa), NBV76_11675 (URQ75152.1, 263 aa)
Not found in this genome: PckG (COG1274), Fbp (COG0158), FbpC (COG3855)
